Glycine biosynthesis in Pseudoponticoccus marisrubri

Class: Amino-acid biosynthesis. Proteins placed by automatic annotation (unreviewed entries).

Sub-pathway: glycine from L-serine
Step 1 of 1: glycine hydroxymethyltransferase (EC 2.1.2.1). Genes: glyA (AVJ23_16145, A0A0W7WGQ8)
  (6R)-5,10-methylene-5,6,7,8-tetrahydrofolate + glycine + H2O = (6S)-5,6,7,8-tetrahydrofolate + L-serine [RHEA:15481]
